A KEGG organism pathway
Organism: Sphingomonas qomolangmaensis (Prokaryotes > Bacteria > Alphaproteobacteria > Sphingomonas)
Projected from a reference pathway through KEGG orthologs, so not all of it need apply to this organism.

[Genes]
  NMP03_06990: type II secretion system F family protein [K02455]
  gspG (NMP03_07020): type II secretion system major pseudopilin GspG [K02456]
  NMP03_03020: ATPase, T2SS/T4P/T4SS family [K02454; EC 7.4.2.8]
  NMP03_07005: ATPase, T2SS/T4P/T4SS family [K02454; EC 7.4.2.8]
  secD (NMP03_09680): protein translocase subunit SecD [K03072]
  secF (NMP03_09675): protein translocase subunit SecF [K03074]
  secE (NMP03_01120): preprotein translocase subunit SecE [K03073]
  secY (NMP03_01410): preprotein translocase subunit SecY [K03076]
  yajC (NMP03_09685): preprotein translocase subunit YajC [K03210]
  yidC (NMP03_08725): membrane protein insertase YidC [K03217]
  secA (NMP03_05140): preprotein translocase subunit SecA [K03070; EC 7.4.2.8]
  ftsY (NMP03_05310): signal recognition particle-docking protein FtsY [K03110]
  secB (NMP03_01995): protein-export chaperone SecB [K03071]
  ffh (NMP03_05285): signal recognition particle protein [K03106; EC 3.6.5.4]
  NMP03_08000: twin-arginine translocase TatA/TatE family subunit [K03116]
  tatC (NMP03_07990): twin-arginine translocase subunit TatC [K03118]
  NMP03_15655: conjugal transfer protein TraG [K03205; EC 7.4.2.8]

The pathway described above: Bacterial secretion system - Sphingomonas qomolangmaensis
KEGG pathway sqo03070
Class: Environmental Information Processing > Membrane transport
